enterobacterial common antigen biosynthesis in Lelliottia amnigena
Subsystem of Lelliottia_amnigena_S31_bc31__testmultiplegenomes_RAST_fbamodel_SEED_model (TheMEMOLab/SalmonMicrobialGenomeAtlas_SMGA), a genome-scale metabolic model of Lelliottia amnigena. It holds 4 reactions and 6 genes.
The model file names no subsystems; reactions are grouped by the subsystem or pathway that their identifiers have in BiGG, VMH, KEGG or MetaCyc, so a group may be only a fragment of its pathway.

reaction | equation | compartment | EC | gene rule | PMID
dTDP-4-amino-4,6-dideoxy-D-glucose acetyltransferase | Acetyl-CoA + dTDP-4-amino-4,6-dideoxy-D-galactose => CoA + H+ + dTDP-4-acetamido-4,6-dideoxy-D-galactose | cytosol_0 | 2.3.1.-, 2.3.1.210 | Lelliottia_amnigena_S31_bc31__testmultiplegenomes.RAST.CDS.2475 | -
dTDP-N-4-acetamido-4,6-dideoxy-D-galactose transferase | dTDP-4-acetamido-4,6-dideoxy-D-galactose + Undecaprenyl-diphospho-N-acetylglucosamine-N-acetylmannosaminuronate <=> dTDP + Undecaprenyl-diphospho N-acetylglucosamine-N-acetylmannosaminuronate-N-acetamido-4,6-dideoxy-D-galactose | cytosol_0 | 2.4.1.-, 2.4.1.325 | Lelliottia_amnigena_S31_bc31__testmultiplegenomes.RAST.CDS.2478 or Lelliottia_amnigena_S31_bc31__testmultiplegenomes.RAST.CDS.2479 | -
UDP N acetyl D glucosamine undecaprenyl phosphate N acetyl D glucosamine phosphotransferase | UDP-N-acetylglucosamine + Undecaprenylphosphate <=> UMP + Undecaprenyl diphospho N-acetyl-glucosamine | cytosol_0 | 2.7.8.33 | Lelliottia_amnigena_S31_bc31__testmultiplegenomes.RAST.CDS.2467 or Lelliottia_amnigena_S31_bc31__testmultiplegenomes.RAST.CDS.2466 | -
dTDP-4-amino-4,6-dideoxy-D-galactose:2-oxoglutarate aminotransferase | 2-Oxoglutarate + dTDP-4-amino-4,6-dideoxy-D-galactose <=> L-Glutamate + dTDP-4-oxo-6-deoxy-D-glucose | cytosol_0 | 2.6.1.-, 2.6.1.33, 2.6.1.59 | Lelliottia_amnigena_S31_bc31__testmultiplegenomes.RAST.CDS.2476 | -